Organism: Beta vulgaris subsp. vulgaris
Source: MapMan bin assignment (MapMan store resource 534)

Genes assigned to this bin (1):
- bv9_217140_midj

MapMan bin: Nucleotide metabolism > deoxynucleotides > biosynthesis > thymidylate synthase
Identifier: 6.3.1.2
Parent bin: Nucleotide metabolism > deoxynucleotides > biosynthesis
